Protein translocation > endoplasmic reticulum > co-translational insertion system > SRP (signal recognition particle) receptor complex > component SR-beta
Coffea canephora, MapMan bin assignment (PLAZA 5.0)

Identifier: 23.3.1.2.2
Parent bin: Protein translocation > endoplasmic reticulum > co-translational insertion system > SRP (signal recognition particle) receptor complex

Genes assigned to this bin (1):
- Cc01_g10380
